Organism: Hornefia porci. Proteins placed by automatic annotation (unreviewed entries).

Sub-pathway: AMP from IMP
Step 1 of 2: adenylosuccinate synthase (EC 6.3.4.4). Genes: purA (BHK98_09515, A0A1Q9JJ84)
  IMP + L-aspartate + GTP = N(6)-(1,2-dicarboxyethyl)-AMP + GDP + phosphate + 2 H(+) [RHEA:15753]
Step 2 of 2: adenylosuccinate lyase (EC 4.3.2.2). Genes: BHK98_09520 (A0A1Q9JJ98)
  N(6)-(1,2-dicarboxyethyl)-AMP = fumarate + AMP [RHEA:16853]
  (2S)-2-[5-amino-1-(5-phospho-beta-D-ribosyl)imidazole-4-carboxamido]succinate = 5-amino-1-(5-phospho-beta-D-ribosyl)imidazole-4-carboxamide + fumarate [RHEA:23920]

Pathway: AMP biosynthesis via de novo pathway (purine metabolism) in Hornefia porci.
